Ppp1cb
Organism: Rattus norvegicus (translated from human by orthology)
Modification: phosphorylation
Evidence: text mining, prediction, high-throughput screens or automatic expansion of pathway diagrams; not curated as such by hand; the effect may be indirect
Protein name: Serine/threonine-protein phosphatase PP1-beta catalytic subunit

Proteins and sites reported downstream:
1. Plin1: Ser81 [Reactome]